Gluconeogenesis in Leptospira biflexa strain Patoc 1 Ames

Genome GCF_000017605.1 (Spirochaetota); 3 of 6 orthologous groups present.

- PckA, Phosphoenolpyruvate carboxykinase, ATP-dependent (COG1866; EC 4.1.1.49): LBF_RS14670 (WP_012389914.1, 530 aa)
  oxaloacetate + ATP = phosphoenolpyruvate + ADP + CO2
- Fbp, Fructose-1,6-bisphosphatase (COG0158; EC 3.1.3.11): LBF_RS07705 (WP_012476257.1, 343 aa)
  beta-D-fructose 1,6-bisphosphate + H2O = beta-D-fructose 6-phosphate + phosphate
- SuhB, Archaeal fructose-1,6-bisphosphatase (COG0483; EC 3.1.3.11): LBF_RS00145 (WP_012387064.1, 280 aa), LBF_RS08085 (WP_012388621.1, 289 aa), LBF_RS16025 (WP_041769909.1, 270 aa)
  beta-D-fructose 1,6-bisphosphate + H2O = beta-D-fructose 6-phosphate + phosphate
Not found in this genome: PpsA (COG0574), PckG (COG1274), FbpC (COG3855)
